Teichoic acid biosynthesis - Helcobacillus massiliensis
KEGG pathway hmm00552
Organism: Helcobacillus massiliensis (Prokaryotes > Bacteria > Actinomycetota > Helcobacillus)
The steps and any description are KEGG's general ones. This genome's genes are matched to them by orthology.
Only part of this genome's gene assignments is listed here.
Class: Metabolism > Glycan biosynthesis and metabolism

Teichoic acids (TAs) are a class of cell surface glycopolymers found in the cell wall of Gram-positive bacteria. They are anionic polymers consisting of glycerol phosphate (GroP) or ribitol phosphate (RboP) repeat units linked by phosphodiester bonds. There are two types of teichoic acids: wall teichoic acid (WTA), which is attached to peptidoglycan by a disaccharide linkage unit, and lipoteichoic acid (LTA), which is attached to the plasma membrane by the Glc-DAG anchor. The repat units of both WTA and LTA may further be modified by glycosyl residues and/or D-alanine esters, generating structural variations.

Reactions
  di-trans,poly-cis-Undecaprenyl diphosphate => di-trans,poly-cis-Undecaprenyl phosphate. di-trans,poly-cis-Undecaprenyl diphosphate + H2O <=> di-trans,poly-cis-Undecaprenyl phosphate + Orthophosphate (R05627, EC 3.6.1.27). Catalysed by undecaprenyl-diphosphatase: R3I40_05110.
  UDP-N-acetyl-D-glucosamine + di-trans,poly-cis-Undecaprenyl phosphate => N-Acetyl-alpha-D-glucosaminyl-diphospho-ditrans,octacis-undecaprenol. UDP-N-acetyl-D-glucosamine + di-trans,poly-cis-Undecaprenyl phosphate <=> N-Acetyl-alpha-D-glucosaminyl-diphospho-ditrans,octacis-undecaprenol + UMP (R12859, EC 2.7.8.33). Catalysed by UDP-GlcNAc:undecaprenyl-phosphate/decaprenyl-phosphate GlcNAc-1-phosphate transferase: R3I40_03280.
  UDP-D-glucose + 1,2-Diacyl-sn-glycerol => alpha-Glc-DAG. UDP-D-glucose + 1,2-Diacyl-sn-glycerol <=> UDP + alpha-Glc-DAG (R12902, EC 2.4.1.337). Catalysed by 1,2-diacylglycerol 3-alpha-glucosyltransferase: R3I40_06470.
